MapMan bin: Photosynthesis > photophosphorylation > chlororespiration > non-heme diiron quinol oxidase (PTOX)
Species: Spirodela polyrhiza
Database: MapMan bin assignment (MapMan store resource 545)
Identifier: 1.1.8.2
Parent bin: Photosynthesis > photophosphorylation > chlororespiration

Genes assigned to this bin (1):
- spipo5g0028300
